MapMan bin: RNA processing > organelle machinery > RNA modification > rRNA methylation > rRNA methyltransferase (CMAL)
Species: Sorghum bicolor
Database: MapMan bin assignment (PLAZA 5.0)
Identifier: 16.11.3.2.1
Parent bin: RNA processing > organelle machinery > RNA modification > rRNA methylation

Genes assigned to this bin (1):
- LOC8057541 (ribosomal RNA small subunit methyltransferase H)
